Pathway: Sphingolipid metabolism - Methylomonas denitrificans
KEGG pathway mdn00600
Organism: Methylomonas denitrificans (Prokaryotes > Bacteria > other Gammaproteobacteria > Methylomonas)
Derived from the reference map by orthology, which does not show that the pathway is active here.
Class: Metabolism > Lipid metabolism

Reactions
- Glucosylceramide => N-Acylsphingosine. Glucosylceramide + H2O <=> D-Glucose + N-Acylsphingosine (R01498, EC 3.2.1.45). Catalysed by glucosylceramidase: JT25_020925.
- D-Glucosylsphingosine => Sphingosine. D-Glucosylsphingosine + H2O <=> D-Glucose + Sphingosine (R13178, EC 3.2.1.45). Catalysed by glucosylceramidase: JT25_020925.
